Aeromonas_bestiarum_S25_bc25_testmultiplegenomes (TheMEMOLab/SalmonMicrobialGenomeAtlas_SMGA): Phenylalanine metabolism
Organism: Aeromonas bestiarum
13 reactions and 21 genes.

- D-Erythrose 4-phosphate + H2O + Phosphoenolpyruvate → 2-Dehydro-3-deoxy-D-arabino-heptonate 7-phosphate + phosphate in the cytosol. 3-deoxy-D-arabino-heptulosonate 7-phosphate synthetase (EC 2.5.1.54), encoded by Aeromonas_bestiarum_S25_bc25__testmultiplegenomes.RAST.CDS.2805 or Aeromonas_bestiarum_S25_bc25__testmultiplegenomes.RAST.CDS.1540 or Aeromonas_bestiarum_S25_bc25__testmultiplegenomes.RAST.CDS.3083 or Aeromonas_bestiarum_S25_bc25__testmultiplegenomes.RAST.CDS.1789.
- 2-Dehydro-3-deoxy-D-arabino-heptonate 7-phosphate → 3-Dehydroquinate + phosphate in the cytosol. 3-dehydroquinate synthase (EC 4.2.3.4), encoded by Aeromonas_bestiarum_S25_bc25__testmultiplegenomes.RAST.CDS.1289.
- 3-Dehydroquinate → 3-Dehydroshikimate + H2O in the cytosol. 3-dehydroquinate dehydratase, irreversible (EC 4.2.1.10), encoded by Aeromonas_bestiarum_S25_bc25__testmultiplegenomes.RAST.CDS.3886.
- 3-Dehydroshikimate + H+ + NADPH ⇌ NADP+ + Shikimate in the cytosol. shikimate dehydrogenase (EC 1.1.1.25, 1.1.1.282), encoded by Aeromonas_bestiarum_S25_bc25__testmultiplegenomes.RAST.CDS.4673 or Aeromonas_bestiarum_S25_bc25__testmultiplegenomes.RAST.CDS.4672.
- ATP + Shikimate → ADP + H+ + Shikimate 5-phosphate in the cytosol. shikimate kinase (EC 2.7.1.71), encoded by Aeromonas_bestiarum_S25_bc25__testmultiplegenomes.RAST.CDS.1288.
- Phosphoenolpyruvate + Shikimate 5-phosphate ⇌ 5-O-(1-Carboxyvinyl)-3-phosphoshikimate + phosphate in the cytosol. 3-phosphoshikimate 1-carboxyvinyltransferase (EC 2.5.1.19), encoded by Aeromonas_bestiarum_S25_bc25__testmultiplegenomes.RAST.CDS.1790 or Aeromonas_bestiarum_S25_bc25__testmultiplegenomes.RAST.CDS.2806.
- 5-O-(1-Carboxyvinyl)-3-phosphoshikimate → chorismate + phosphate in the cytosol. chorismate synthase (EC 4.2.3.5), encoded by Aeromonas_bestiarum_S25_bc25__testmultiplegenomes.RAST.CDS.2612.
- chorismate → Prephenate in the cytosol. chorismate mutase (EC 5.4.99.5), encoded by (Aeromonas_bestiarum_S25_bc25__testmultiplegenomes.RAST.CDS.1790 or Aeromonas_bestiarum_S25_bc25__testmultiplegenomes.RAST.CDS.3745) or Aeromonas_bestiarum_S25_bc25__testmultiplegenomes.RAST.CDS.3745.
- H+ + Prephenate → CO2 + H2O + keto-phenylpyruvate in the cytosol. prephenate dehydratase (EC 4.2.1.51, 4.2.1.91), encoded by (Aeromonas_bestiarum_S25_bc25__testmultiplegenomes.RAST.CDS.3745 or Aeromonas_bestiarum_S25_bc25__testmultiplegenomes.RAST.CDS.1790) or Aeromonas_bestiarum_S25_bc25__testmultiplegenomes.RAST.CDS.3745.
- 2-Oxoglutarate + L-phenylalanine ⇌ L-glutamate + keto-phenylpyruvate in the cytosol. Phenylalanine Transaminase (EC 2.6.1.1, 2.6.1.5, 2.6.1.57), encoded by (Aeromonas_bestiarum_S25_bc25__testmultiplegenomes.RAST.CDS.766 or Aeromonas_bestiarum_S25_bc25__testmultiplegenomes.RAST.CDS.767) or Aeromonas_bestiarum_S25_bc25__testmultiplegenomes.RAST.CDS.2374 or (Aeromonas_bestiarum_S25_bc25__testmultiplegenomes.RAST.CDS.3147 or Aeromonas_bestiarum_S25_bc25__testmultiplegenomes.RAST.CDS.4125 or Aeromonas_bestiarum_S25_bc25__testmultiplegenomes.RAST.CDS.4306).
- O2 + keto-phenylpyruvate → 2-Hydroxyphenylacetate + CO2 in the cytosol. Phenylpyruvate:Oxygen Oxidoreductase (Hydroxylating, Decarboxylating) (EC 1.13.11.27), encoded by Aeromonas_bestiarum_S25_bc25__testmultiplegenomes.RAST.CDS.2954.
- O2 + L-phenylalanine + 5,6,7,8-tetrahydrobiopterin → 6,7-dihydrobiopterin + H2O + L-tyrosine in the cytosol. L-Phenylalanine,tetrahydrobiopterin:oxygen oxidoreductase, encoded by Aeromonas_bestiarum_S25_bc25__testmultiplegenomes.RAST.CDS.2282.
- O2 + L-phenylalanine + 5,6,7,8-tetrahydrobiopterin → 4a-hydroxytetrahydrobiopterin + L-tyrosine in the cytosol. L-Phenylalanine, Tetrahydrobiopterin:Oxygen Oxidoreductase (4-Hydroxylating), encoded by Aeromonas_bestiarum_S25_bc25__testmultiplegenomes.RAST.CDS.2282.

Genes: Aeromonas_bestiarum_S25_bc25__testmultiplegenomes.RAST.CDS.1790, Aeromonas_bestiarum_S25_bc25__testmultiplegenomes.RAST.CDS.3745, Aeromonas_bestiarum_S25_bc25__testmultiplegenomes.RAST.CDS.2612, Aeromonas_bestiarum_S25_bc25__testmultiplegenomes.RAST.CDS.2805, Aeromonas_bestiarum_S25_bc25__testmultiplegenomes.RAST.CDS.1540, Aeromonas_bestiarum_S25_bc25__testmultiplegenomes.RAST.CDS.3083, Aeromonas_bestiarum_S25_bc25__testmultiplegenomes.RAST.CDS.1789, Aeromonas_bestiarum_S25_bc25__testmultiplegenomes.RAST.CDS.1289, Aeromonas_bestiarum_S25_bc25__testmultiplegenomes.RAST.CDS.3886, Aeromonas_bestiarum_S25_bc25__testmultiplegenomes.RAST.CDS.2282, Aeromonas_bestiarum_S25_bc25__testmultiplegenomes.RAST.CDS.766, Aeromonas_bestiarum_S25_bc25__testmultiplegenomes.RAST.CDS.767, Aeromonas_bestiarum_S25_bc25__testmultiplegenomes.RAST.CDS.2374, Aeromonas_bestiarum_S25_bc25__testmultiplegenomes.RAST.CDS.3147, Aeromonas_bestiarum_S25_bc25__testmultiplegenomes.RAST.CDS.4125, Aeromonas_bestiarum_S25_bc25__testmultiplegenomes.RAST.CDS.4306, Aeromonas_bestiarum_S25_bc25__testmultiplegenomes.RAST.CDS.2954, Aeromonas_bestiarum_S25_bc25__testmultiplegenomes.RAST.CDS.2806, Aeromonas_bestiarum_S25_bc25__testmultiplegenomes.RAST.CDS.4673, Aeromonas_bestiarum_S25_bc25__testmultiplegenomes.RAST.CDS.4672, Aeromonas_bestiarum_S25_bc25__testmultiplegenomes.RAST.CDS.1288